Organism: Nannospalax galili. Proteins placed by automatic annotation (unreviewed entries).

Member: gamma-glutamyltransferase (EC 2.3.2.2); glutathione gamma-glutamate hydrolase (EC 3.4.19.13); leukotriene-C4 hydrolase (EC 3.4.19.14). Genes: Ggt1 (A0A8C6QEQ4)
  an N-terminal (5-L-glutamyl)-[peptide] + an alpha-amino acid = 5-L-glutamyl amino acid + an N-terminal L-alpha-aminoacyl-[peptide] [RHEA:23904]
  an S-substituted glutathione + H2O = an S-substituted L-cysteinylglycine + L-glutamate [RHEA:59468]
  glutathione + H2O = L-cysteinylglycine + L-glutamate [RHEA:28807]
  leukotriene C4 + H2O = leukotriene D4 + L-glutamate [RHEA:31563]
  (13R)-S-glutathionyl-(14S)-hydroxy-(4Z,7Z,9E,11E,16Z,19Z)-docosahexaenoate + H2O = (13R)-S-cysteinylglycyl-(14S)-hydroxy-(4Z,7Z,9E,11E,16Z,19Z)-docosahexaenoate + L-glutamate [RHEA:53512]
Member: glutathione gamma-glutamate hydrolase (EC 3.4.19.13). Genes: Ggt6 (A0A8C6W6L8)
  glutathione + H2O = L-cysteinylglycine + L-glutamate [RHEA:28807]
  an S-substituted glutathione + H2O = an S-substituted L-cysteinylglycine + L-glutamate [RHEA:59468]
Member: glutathione gamma-glutamate hydrolase (EC 3.4.19.13); gamma-glutamyltransferase (EC 2.3.2.2); leukotriene-C4 hydrolase (EC 3.4.19.14). Genes: Ggt5 (A0A8C6S2Z5)
  glutathione + H2O = L-cysteinylglycine + L-glutamate [RHEA:28807]
  an S-substituted glutathione + H2O = an S-substituted L-cysteinylglycine + L-glutamate [RHEA:59468]
  an N-terminal (5-L-glutamyl)-[peptide] + an alpha-amino acid = 5-L-glutamyl amino acid + an N-terminal L-alpha-aminoacyl-[peptide] [RHEA:23904]
  leukotriene C4 + H2O = leukotriene D4 + L-glutamate [RHEA:31563]
  S-[(2E,6E,10E)-geranylgeranyl]-L-glutathione + H2O = S-[(2E,6E,10E)-geranylgeranyl]-L-cysteinylglycine + L-glutamate [RHEA:65120]
Member: glutathione gamma-glutamate hydrolase (EC 3.4.19.13). Genes: Ggt6 (A0A8C6R0S3)
  an S-substituted glutathione + H2O = an S-substituted L-cysteinylglycine + L-glutamate [RHEA:59468]
  glutathione + H2O = L-cysteinylglycine + L-glutamate [RHEA:28807]
Member: glutathione gamma-glutamate hydrolase (EC 3.4.19.13); gamma-glutamyltransferase (EC 2.3.2.2). Genes: Ggt7 (A0A8C6RRW6)
  an S-substituted glutathione + H2O = an S-substituted L-cysteinylglycine + L-glutamate [RHEA:59468]
  glutathione + H2O = L-cysteinylglycine + L-glutamate [RHEA:28807]
  an N-terminal (5-L-glutamyl)-[peptide] + an alpha-amino acid = 5-L-glutamyl amino acid + an N-terminal L-alpha-aminoacyl-[peptide] [RHEA:23904]

Pathway: glutathione metabolism (sulfur metabolism) in Nannospalax galili.
